Organism: Setaria viridis
Source: MapMan bin assignment (PLAZA 5.0)

Genes assigned to this bin (1):
- LOC117839066 (presequence protease 1, chloroplastic/mitochondrial)

MapMan bin: Protein modification > targeting peptide maturation > mitochondrion > targeting peptid degrading peptidase (PreP)
Identifier: 18.11.2.6
Parent bin: Protein modification > targeting peptide maturation > mitochondrion
